Organism: Oryza alta
Source: MapMan bin assignment (PLAZA 5.0)

Component PnsB1/NDF1 (2):
GWHGAZTO094206, GWHGAZTO047541

Component PnsB2/NDF2 (2):
GWHGAZTO000586, GWHGAZTO022207

Component PnsB3/NDF4 (2):
GWHGAZTO043892, GWHGAZTO091432

Component PnsB4/NDF6 (2):
GWHGAZTO020749 GWHGAZTO072372

Component PnsB5/NDH18 (1):
GWHGAZTO006758

MapMan bin: Photosynthesis > photophosphorylation > chlororespiration > NADH dehydrogenase-like (NDH) complex > subcomplex B
Identifier: 1.1.8.1.3
Parent bin: Photosynthesis > photophosphorylation > chlororespiration > NADH dehydrogenase-like (NDH) complex
Child terms with annotated genes: Photosynthesis > photophosphorylation > chlororespiration > NADH dehydrogenase-like (NDH) complex > subcomplex B > component PnsB1/NDF1 (2); Photosynthesis > photophosphorylation > chlororespiration > NADH dehydrogenase-like (NDH) complex > subcomplex B > component PnsB2/NDF2 (2); Photosynthesis > photophosphorylation > chlororespiration > NADH dehydrogenase-like (NDH) complex > subcomplex B > component PnsB3/NDF4 (2); Photosynthesis > photophosphorylation > chlororespiration > NADH dehydrogenase-like (NDH) complex > subcomplex B > component PnsB4/NDF6 (2); Photosynthesis > photophosphorylation > chlororespiration > NADH dehydrogenase-like (NDH) complex > subcomplex B > component PnsB5/NDH18 (1)
